Organism: Hortaea werneckii EXF-2000. Proteins placed by automatic annotation (unreviewed entries).

Sub-pathway: isopentenyl diphosphate from (R)-mevalonate
Step 1 of 3: mevalonate kinase (EC 2.7.1.36). Genes: BTJ68_13608 (A0A1Z5ST75), BTJ68_04297 (A0A1Z5TGX2)
  (R)-mevalonate + ATP = (R)-5-phosphomevalonate + ADP + H(+) [RHEA:17065]
Step 2 of 3: phosphomevalonate kinase (EC 2.7.4.2). Genes: BTJ68_15301 (A0A1Z5SMS3), BTJ68_14090 (A0A1Z5SSW5)
  (R)-5-phosphomevalonate + ATP = (R)-5-diphosphomevalonate + ADP [RHEA:16341]
Step 3 of 3: diphosphomevalonate decarboxylase (EC 4.1.1.33). Genes: BTJ68_12592 (A0A1Z5SU91), BTJ68_04679 (A0A1Z5TI62)
  (R)-5-diphosphomevalonate + ATP = isopentenyl diphosphate + ADP + CO2 + phosphate [RHEA:23732]

Pathway: isopentenyl diphosphate biosynthesis via mevalonate pathway (isoprenoid biosynthesis) in Hortaea werneckii EXF-2000.
